Benzoate degradation - Candidatus Annandia adelgestsuga
KEGG pathway aade00362
Organism: Candidatus Annandia adelgestsuga (Prokaryotes > Bacteria > Enterobacteria > Annandia)
Projected from a reference pathway through KEGG orthologs, so not all of it need apply to this organism.
Only part of this genome's gene assignments is listed here.
Class: Metabolism > Xenobiotics biodegradation and metabolism

Reactions
Cyclohexane-1-carboxylate => trans-4-Hydroxycyclohexanecarboxylate. Cyclohexane-1-carboxylate + 2 Reduced ferredoxin + Oxygen + 2 H+ <=> trans-4-Hydroxycyclohexanecarboxylate + 2 Oxidized ferredoxin + H2O (R13327, EC 1.14.15.40). Catalysed by ferredoxin, 2Fe-2S: fdx (C3B56_00251).
